(S)-allantoin degradation in Allostigmatella aurantiaca DW4/3-1

Class: Nitrogen metabolism. Proteins placed by automatic annotation (unreviewed entries).

Sub-pathway: (S)-ureidoglycolate from allantoate (aminidohydrolase route)
Step 1 of 1: allantoicase (EC 3.5.3.4). Genes: alc (STAUR_1037, Q08MK1)
  allantoate + H2O = (S)-ureidoglycolate + urea [RHEA:11016]
